Organism: Mucilaginibacter terrigena. Proteins placed by automatic annotation (unreviewed entries).

Member: D-alanine--D-alanine ligase (EC 6.3.2.4). Genes: ddl (EWM62_00420, A0A4Q5LRG5)
  2 D-alanine + ATP = D-alanyl-D-alanine + ADP + phosphate + H(+) [RHEA:11224]
Member: UDP-N-acetylmuramate dehydrogenase (EC 1.3.1.98). Genes: murB (EWM62_11650, A0A4Q5LKP8)
  UDP-N-acetyl-alpha-D-muramate + NADP(+) = UDP-N-acetyl-3-O-(1-carboxyvinyl)-alpha-D-glucosamine + NADPH + H(+) [RHEA:12248]
Member: glutamate racemase (EC 5.1.1.3). Genes: murI (EWM62_03955, A0A4Q5LP09)
  L-glutamate = D-glutamate [RHEA:12813]
Member: UDP-N-acetylmuramoyl-L-alanine--D-glutamate ligase (EC 6.3.2.9). Genes: murD (EWM62_11400, A0A4Q5LNE6)
  UDP-N-acetyl-alpha-D-muramoyl-L-alanine + D-glutamate + ATP = UDP-N-acetyl-alpha-D-muramoyl-L-alanyl-D-glutamate + ADP + phosphate + H(+) [RHEA:16429]
Member: UDP-N-acetylglucosamine 1-carboxyvinyltransferase (EC 2.5.1.7). Genes: murA (EWM62_18130, A0A4Q5LHG2)
  phosphoenolpyruvate + UDP-N-acetyl-alpha-D-glucosamine = UDP-N-acetyl-3-O-(1-carboxyvinyl)-alpha-D-glucosamine + phosphate [RHEA:18681]
Member: UDP-N-acetylmuramate--L-alanine ligase (EC 6.3.2.8). Genes: murC (EWM62_11385, A0A4Q5LKK4)
  UDP-N-acetyl-alpha-D-muramate + L-alanine + ATP = UDP-N-acetyl-alpha-D-muramoyl-L-alanine + ADP + phosphate + H(+) [RHEA:23372]
Member: UDP-N-acetylmuramoyl-L-alanyl-D-glutamate--2,6-diaminopimelate ligase (EC 6.3.2.13). Genes: murE (EWM62_11410, A0A4Q5LKE6)
  UDP-N-acetyl-alpha-D-muramoyl-L-alanyl-D-glutamate + meso-2,6-diaminopimelate + ATP = UDP-N-acetyl-alpha-D-muramoyl-L-alanyl-gamma-D-glutamyl-meso-2,6-diaminopimelate + ADP + phosphate + H(+) [RHEA:23676]
Member: peptidoglycan glycosyltransferase (EC 2.4.99.28). Genes: mtgA (EWM62_09440, A0A4Q5LN60)
  [GlcNAc-(1->4)-Mur2Ac(oyl-L-Ala-gamma-D-Glu-L-Lys-D-Ala-D-Ala)](n)-di-trans,octa-cis-undecaprenyl diphosphate + beta-D-GlcNAc-(1->4)-Mur2Ac(oyl-L-Ala-gamma-D-Glu-L-Lys-D-Ala-D-Ala)-di-trans,octa-cis-undecaprenyl diphosphate = [GlcNAc-(1->4)-Mur2Ac(oyl-L-Ala-gamma-D-Glu-L-Lys-D-Ala-D-Ala)](n+1)-di-trans,octa-cis-undecaprenyl diphosphate + di-trans,octa-cis-undecaprenyl diphosphate + H(+) [RHEA:23708]
Member: UDP-N-acetylmuramoyl-tripeptide--D-alanyl-D-alanine ligase (EC 6.3.2.10). Genes: murF (EWM62_13840, A0A4Q5LJD2)
  D-alanyl-D-alanine + UDP-N-acetyl-alpha-D-muramoyl-L-alanyl-gamma-D-glutamyl-meso-2,6-diaminopimelate + ATP = UDP-N-acetyl-alpha-D-muramoyl-L-alanyl-gamma-D-glutamyl-meso-2,6-diaminopimeloyl-D-alanyl-D-alanine + ADP + phosphate + H(+) [RHEA:28374]
Member: phospho-N-acetylmuramoyl-pentapeptide-transferase (EC 2.7.8.13). Genes: mraY (EWM62_11405, A0A4V1ZBS1)
  UDP-N-acetyl-alpha-D-muramoyl-L-alanyl-gamma-D-glutamyl-meso-2,6-diaminopimeloyl-D-alanyl-D-alanine + di-trans,octa-cis-undecaprenyl phosphate = di-trans,octa-cis-undecaprenyl diphospho-N-acetyl-alpha-D-muramoyl-L-alanyl-D-glutamyl-meso-2,6-diaminopimeloyl-D-alanyl-D-alanine + UMP [RHEA:28386]
Member: undecaprenyldiphospho-muramoylpentapeptide beta-N-acetylglucosaminyltransferase (EC 2.4.1.227). Genes: murG (EWM62_11390, A0A4Q5LKP9)
  di-trans,octa-cis-undecaprenyl diphospho-N-acetyl-alpha-D-muramoyl-L-alanyl-D-glutamyl-meso-2,6-diaminopimeloyl-D-alanyl-D-alanine + UDP-N-acetyl-alpha-D-glucosamine = di-trans,octa-cis-undecaprenyl diphospho-[N-acetyl-alpha-D-glucosaminyl-(1->4)]-N-acetyl-alpha-D-muramoyl-L-alanyl-D-glutamyl-meso-2,6-diaminopimeloyl-D-alanyl-D-alanine + UDP + H(+) [RHEA:31227]
Other members. Genes: EWM62_10815 (A0A4Q5LKB1), EWM62_05335 (A0A4Q5LPN1)

Pathway: peptidoglycan biosynthesis (cell wall biogenesis) in Mucilaginibacter terrigena.
